Target: Unc13d
Organism: Rattus norvegicus (translated from human by orthology)
Identifier: G3V703

Regulation collected from pathway and interaction resources:
Binding partners, no direction known: Rab27a [HINT, HPRD; PMID 14699162, 16278825, 25312756]